Organism: Marinospirillum alkaliphilum DSM 21637. Proteins placed by automatic annotation (unreviewed entries).

Sub-pathway: IMP from 5-formamido-1-(5-phospho-D-ribosyl)imidazole-4-carboxamide
Step 1 of 1: IMP cyclohydrolase (EC 3.5.4.10); phosphoribosylaminoimidazolecarboxamide formyltransferase (EC 2.1.2.3). Genes: purH (SAMN02745752_02470, A0A1K1YYK8)
  IMP + H2O = 5-formamido-1-(5-phospho-D-ribosyl)imidazole-4-carboxamide [RHEA:18445]
  (6R)-10-formyltetrahydrofolate + 5-amino-1-(5-phospho-beta-D-ribosyl)imidazole-4-carboxamide = 5-formamido-1-(5-phospho-D-ribosyl)imidazole-4-carboxamide + (6S)-5,6,7,8-tetrahydrofolate [RHEA:22192]

Sub-pathway: N(1)-(5-phospho-D-ribosyl)glycinamide from 5-phospho-alpha-D-ribose 1-diphosphate
Step 1 of 2: amidophosphoribosyltransferase (EC 2.4.2.14). Genes: purF (SAMN02745752_01693, A0A1K1X3F9)
  5-phospho-beta-D-ribosylamine + L-glutamate + diphosphate = 5-phospho-alpha-D-ribose 1-diphosphate + L-glutamine + H2O [RHEA:14905]
Step 2 of 2: phosphoribosylamine--glycine ligase (EC 6.3.4.13). Genes: purD (SAMN02745752_02652, A0A1K1ZEU2)
  5-phospho-beta-D-ribosylamine + glycine + ATP = N(1)-(5-phospho-beta-D-ribosyl)glycinamide + ADP + phosphate + H(+) [RHEA:17453]

Sub-pathway: N(2)-formyl-N(1)-(5-phospho-D-ribosyl)glycinamide from N(1)-(5-phospho-D-ribosyl)glycinamide (10-formyl THF route)
Step 1 of 1: phosphoribosylglycinamide formyltransferase 1 (EC 2.1.2.2). Genes: purN (SAMN02745752_01957, A0A1K1XQ33)
  N(1)-(5-phospho-beta-D-ribosyl)glycinamide + (6R)-10-formyltetrahydrofolate = N(2)-formyl-N(1)-(5-phospho-beta-D-ribosyl)glycinamide + (6S)-5,6,7,8-tetrahydrofolate + H(+) [RHEA:15053]

Sub-pathway: N(2)-formyl-N(1)-(5-phospho-D-ribosyl)glycinamide from N(1)-(5-phospho-D-ribosyl)glycinamide (formate route)
Step 1 of 1: phosphoribosylglycinamide formyltransferase 2 (EC 6.3.1.21). Genes: purT (SAMN02745752_00632, A0A1K1UIB9)
  N(1)-(5-phospho-beta-D-ribosyl)glycinamide + formate + ATP = N(2)-formyl-N(1)-(5-phospho-beta-D-ribosyl)glycinamide + ADP + phosphate + H(+) [RHEA:24829]

Sub-pathway: 5-amino-1-(5-phospho-D-ribosyl)imidazole from N(2)-formyl-N(1)-(5-phospho-D-ribosyl)glycinamide
Step 1 of 2: phosphoribosylformylglycinamidine synthase (EC 6.3.5.3). Genes: purL (SAMN02745752_01162, A0A1K1VYI7)
  N(2)-formyl-N(1)-(5-phospho-beta-D-ribosyl)glycinamide + L-glutamine + ATP + H2O = 2-formamido-N(1)-(5-O-phospho-beta-D-ribosyl)acetamidine + L-glutamate + ADP + phosphate + H(+) [RHEA:17129]
Step 2 of 2: phosphoribosylformylglycinamidine cyclo-ligase (EC 6.3.3.1). Genes: purM (SAMN02745752_01956, A0A1K1XPE7)
  2-formamido-N(1)-(5-O-phospho-beta-D-ribosyl)acetamidine + ATP = 5-amino-1-(5-phospho-beta-D-ribosyl)imidazole + ADP + phosphate + H(+) [RHEA:23032]

Sub-pathway: 5-amino-1-(5-phospho-D-ribosyl)imidazole-4-carboxylate from 5-amino-1-(5-phospho-D-ribosyl)imidazole (N5-CAIR route)
Step 1 of 2: 5-(carboxyamino)imidazole ribonucleotide synthase (EC 6.3.4.18). Genes: purK (SAMN02745752_00703, A0A1K1V1H9)
  5-amino-1-(5-phospho-beta-D-ribosyl)imidazole + hydrogencarbonate + ATP = 5-carboxyamino-1-(5-phospho-D-ribosyl)imidazole + ADP + phosphate + 2 H(+) [RHEA:19317]
Step 2 of 2: 5-(carboxyamino)imidazole ribonucleotide mutase (EC 5.4.99.18). Genes: purE (SAMN02745752_00702, A0A1K1V0S9)
  5-carboxyamino-1-(5-phospho-D-ribosyl)imidazole + H(+) = 5-amino-1-(5-phospho-D-ribosyl)imidazole-4-carboxylate [RHEA:13193]

Sub-pathway: 5-amino-1-(5-phospho-D-ribosyl)imidazole-4-carboxamide from 5-amino-1-(5-phospho-D-ribosyl)imidazole-4-carboxylate
Step 1 of 2: phosphoribosylaminoimidazolesuccinocarboxamide synthase (EC 6.3.2.6). Genes: purC (SAMN02745752_01195, A0A1K1W040)
  5-amino-1-(5-phospho-D-ribosyl)imidazole-4-carboxylate + L-aspartate + ATP = (2S)-2-[5-amino-1-(5-phospho-beta-D-ribosyl)imidazole-4-carboxamido]succinate + ADP + phosphate + 2 H(+) [RHEA:22628]
Step 2 of 2: adenylosuccinate lyase (EC 4.3.2.2). Genes: SAMN02745752_00301 (A0A1K1TSH3)
  (2S)-2-[5-amino-1-(5-phospho-beta-D-ribosyl)imidazole-4-carboxamido]succinate = 5-amino-1-(5-phospho-beta-D-ribosyl)imidazole-4-carboxamide + fumarate [RHEA:23920]
  N(6)-(1,2-dicarboxyethyl)-AMP = fumarate + AMP [RHEA:16853]

Sub-pathway: formate from 10-formyl-5,6,7,8-tetrahydrofolate
Step 1 of 1: formyltetrahydrofolate deformylase (EC 3.5.1.10). Genes: purU (SAMN02745752_02905, A0A1K2A1M0)
  (6R)-10-formyltetrahydrofolate + H2O = (6S)-5,6,7,8-tetrahydrofolate + formate + H(+) [RHEA:19833]

Pathway: IMP biosynthesis via de novo pathway (purine metabolism) in Marinospirillum alkaliphilum DSM 21637.
